MapMan bin: Vesicle trafficking > vesicle tethering > Golgin-mediated tethering > Golgin-type membrane tethering protein *(GC2)
Species: Solanum tuberosum
Database: MapMan bin assignment (Mercator4 v7, UniTato)
Identifier: 22.7.10.4
Parent bin: Vesicle trafficking > vesicle tethering > Golgin-mediated tethering

Genes assigned to this bin (1):
- Soltu.DM.03G033200
